Siroheme biosynthesis in Kutzneria kofuensis

Class: Porphyrin-containing compound metabolism. Proteins placed by automatic annotation (unreviewed entries).

Sub-pathway: sirohydrochlorin from precorrin-2
Step 1 of 1: precorrin-2 dehydrogenase (EC 1.3.1.76). Genes: BJ998_005395 (A0A7W9KLU8)
  precorrin-2 + NAD(+) = sirohydrochlorin + NADH + 2 H(+) [RHEA:15613]
